ammonia assimilation cycle I

Organism: Musa acuminata
Source: BananaCyc enzyme list, placed on PMN pathways by enzyme name (computationally predicted pathway/genome database)

Steps:
[L-glutamine biosynthesis I]
1. ammonium + L-glutamate + ATP => H+ + L-glutamine + ADP + phosphate (EC 6.3.1.2; GLUTAMINESYN-RXN)
   enzyme: glutamine synthetase, encoded by MA01_G08570, MA01_G15700, MA03_G14890, MA03_G14900, MA03_G21060, MA08_G12780, MA03_G07370, MA03_G08980, MA08_G31320, MA00_G04030, MA00_G04580, MA09_G15060, MA09_G16600
[L-glutamate biosynthesis IV]
2. L-glutamine + 2-oxoglutarate + NADH + H+ => 2 L-glutamate + NAD+ (EC 1.4.1.14; GLUTAMATE-SYNTHASE-NADH-RXN)
   enzyme: glutamate synthase, encoded by MA03_G33260, MA07_G25920, MA08_G28590

Genes (16): MA01_G08570, MA01_G15700, MA03_G14890, MA03_G14900, MA03_G21060, MA08_G12780, MA03_G07370, MA03_G08980, MA08_G31320, MA00_G04030, MA00_G04580, MA09_G15060, MA09_G16600, MA03_G33260, MA07_G25920, MA08_G28590

Identifier: PWY-6963
Synonyms: GS/GOGAT pathway
Pathway class: Ammonia Assimilation
Part of: superpathway of ammonia assimilation (plants)
Sub-pathways: L-glutamine biosynthesis I; L-glutamate biosynthesis IV
Evidence in the reference record: computational

Summary (from the reference record of this pathway):
The primary nitrogen assimilation routes in photosynthetic eukaryotes and prokaryotes are nitrogen fixation, nitrate assimilation, and ammonia assimilation. Ammonia is liberated by photorespiration, protein and amino acid metabolism, and the breakdown of nitrogen transport compounds. The rate of ammonia generation during photorespiration is about 10 times the rate of nitrate assimilation. The ammonia released from photorespiration is immediately re-assimilated via the ammonia assimilation cycle. The net result of this cycle is the conversion of one molecule of ammonia to one molecule of glutamate at the expense of one ATP molecule. The pathway includes two steps catalyzed by glutamine synthetase (GS) and glutamate synthase (also known as glutamine oxoglutarate aminotansferase or GOGAT), and thus is often referred to as the GS/GOGAT pathway. Two types of GOGAT are known in photosynthetic organisms - NADH-dependent, and ferredoxin-dependent. NADH-GOGAT is found in the nucleus of vascular plants, fungi, and diatoms. The ferredoxin-dependent enzyme is only found in Cyanobacteria and photosynthetic eukaryotes (see ammonia assimilation cycle II). An NADPH-dependent version of GOGAT is found in non-photosynthetic bacteria and archaea (see ammonia assimilation cycle III).
